# Pentose phosphate pathway - Eucyclogobius newberryi (tidewater goby)
KEGG pathway eny00030
Organism: Eucyclogobius newberryi (tidewater goby) (Eukaryotes > Animals > Fishes > other Teleostei)
The steps and any description are KEGG's general ones. This genome's genes are matched to them by orthology.
Class: Metabolism > Carbohydrate metabolism

The pentose phosphate pathway is a process of glucose turnover that produces NADPH as reducing equivalents and pentoses as essential parts of nucleotides. There are two different phases in the pathway. One is irreversible oxidative phase in which glucose-6P is converted to ribulose-5P by oxidative decarboxylation, and NADPH is generated. The other is reversible non-oxidative phase in which phosphorylated sugars are interconverted to generate xylulose-5P, ribulose-5P, and ribose-5P. Phosphoribosyl pyrophosphate (PRPP) formed from ribose-5P is an activated compound used in the biosynthesis of histidine and purine/pyrimidine nucleotides. This pathway map also shows the Entner-Doudoroff pathway where 6-P-gluconate is dehydrated and then cleaved into pyruvate and glyceraldehyde-3P.

## Pentose phosphate pathway (Pentose phosphate cycle) (module M00004, complete in this genome)
1. beta-D-Glucose 6-phosphate => D-Glucono-1,5-lactone 6-phosphate. beta-D-Glucose 6-phosphate + NADP+ <=> D-Glucono-1,5-lactone 6-phosphate + NADPH + H+ (R02736, EC 1.1.1.363, 1.1.1.49). Catalysed by hexose-6-phosphate dehydrogenase: h6pd (140365899).
2. D-Glucono-1,5-lactone 6-phosphate => 6-Phospho-D-gluconate. D-Glucono-1,5-lactone 6-phosphate + H2O <=> 6-Phospho-D-gluconate (R02035, EC 3.1.1.31). Catalysed by 6-phosphogluconolactonase: pgls (140358359); hexose-6-phosphate dehydrogenase: h6pd.
3. 6-Phospho-D-gluconate => D-Ribulose 5-phosphate. 6-Phospho-D-gluconate + NADP+ <=> D-Ribulose 5-phosphate + CO2 + NADPH + H+ (R01528, EC 1.1.1.44). Catalysed by 6-phosphogluconate dehydrogenase: pgd (140363540). Alternatively: 6-Phospho-D-gluconate + NAD+ <=> D-Ribulose 5-phosphate + CO2 + NADH + H+ (R10221, EC 1.1.1.343). Catalysed by 6-phosphogluconate dehydrogenase: pgd.
4. D-Ribulose 5-phosphate <=> D-Xylulose 5-phosphate (R01529, EC 5.1.3.1). Catalysed by ribulose-phosphate 3-epimerase: rpe (140359568).
5. From the product of step 3: D-Ribulose 5-phosphate <=> D-Ribose 5-phosphate. D-Ribose 5-phosphate <=> D-Ribulose 5-phosphate (R01056, EC 5.3.1.6). Catalysed by ribose 5-phosphate isomerase A: rpia (140370748).
6. D-Ribose 5-phosphate + D-Xylulose 5-phosphate <=> Sedoheptulose 7-phosphate + D-Glyceraldehyde 3-phosphate. Sedoheptulose 7-phosphate + D-Glyceraldehyde 3-phosphate <=> D-Ribose 5-phosphate + D-Xylulose 5-phosphate (R01641, EC 2.2.1.1). Catalysed by transketolase: tktb (140363336).
7. Sedoheptulose 7-phosphate + D-Glyceraldehyde 3-phosphate <=> D-Erythrose 4-phosphate + D-Fructose 6-phosphate (R08575, EC 2.2.1.2). Catalysed by transaldolase: taldo1 (140381209).
8. D-Erythrose 4-phosphate + D-Xylulose 5-phosphate <=> D-Fructose 6-phosphate + D-Glyceraldehyde 3-phosphate. D-Fructose 6-phosphate + D-Glyceraldehyde 3-phosphate <=> D-Erythrose 4-phosphate + D-Xylulose 5-phosphate (R01067, EC 2.2.1.1). Catalysed by transketolase: tktb.
9. D-Fructose 6-phosphate <=> alpha-D-Glucose 6-phosphate. alpha-D-Glucose 6-phosphate <=> D-Fructose 6-phosphate (R13199, EC 5.3.1.9). Catalysed by glucose-6-phosphate isomerase: 140348739, gpib (140381085).
10. alpha-D-Glucose 6-phosphate <=> beta-D-Glucose 6-phosphate (R02739, EC 5.3.1.9). Catalysed by glucose-6-phosphate isomerase: 140348739, gpib.

## Further reactions
- D-Fructose 6-phosphate => D-Fructose 1,6-bisphosphate. ATP + D-Fructose 6-phosphate <=> ADP + D-Fructose 1,6-bisphosphate (R00756, EC 2.7.1.11). Catalysed by 6-phosphofructokinase 1: 140355903, pfkla (140359466), 140363463, pfkpa (140364389), pfkmb (140365229).
- D-Fructose 1,6-bisphosphate <=> D-Glyceraldehyde 3-phosphate. D-Fructose 1,6-bisphosphate <=> Glycerone phosphate + D-Glyceraldehyde 3-phosphate (R01068, EC 4.1.2.13). Catalysed by fructose-bisphosphate aldolase, class I: aldob (140354541), aldocb (140360759), aldoab (140369287), aldoca (140380219).
- D-Fructose 1,6-bisphosphate => D-Fructose 6-phosphate. D-Fructose 1,6-bisphosphate + H2O <=> D-Fructose 6-phosphate + Orthophosphate (R00762, EC 3.1.3.11). Catalysed by fructose-1,6-bisphosphatase I: 140347155, fbp2 (140347197), fbp1b (140367791).
- alpha-D-Glucose 6-phosphate <=> beta-D-Fructose 6-phosphate (R02740, EC 5.3.1.9). Catalysed by glucose-6-phosphate isomerase: 140348739, gpib.
- D-Gluconic acid => 6-Phospho-D-gluconate. ATP + D-Gluconic acid <=> ADP + 6-Phospho-D-gluconate (R01737, EC 2.7.1.12). Catalysed by gluconokinase: 140347035.
- D-Glycerate => 2-Phospho-D-glycerate. D-Glycerate + ATP <=> 2-Phospho-D-glycerate + ADP (R08572, EC 2.7.1.165). Catalysed by glycerate 2-kinase: glyctk (140365904).
- D-Glucono-1,5-lactone => D-Gluconic acid. D-Glucono-1,5-lactone + H2O <=> D-Gluconic acid (R01519, EC 3.1.1.17). Catalysed by gluconolactonase: rgn (140351543).
- D-Ribose <=> D-Ribose 5-phosphate. ATP + D-Ribose <=> ADP + D-Ribose 5-phosphate (R01051, EC 2.7.1.15). Catalysed by ribokinase: rbks (140370621).
- alpha-D-Ribose 1-phosphate <=> D-Ribose 5-phosphate (R01057, EC 5.4.2.2, 5.4.2.7). Catalysed by phosphoglucomutase: pgm1 (140353429), 140356289; phosphoglucomutase / phosphopentomutase: pgm2 (140377639).
- Sedoheptulose => Sedoheptulose 7-phosphate. ATP + Sedoheptulose <=> ADP + Sedoheptulose 7-phosphate (R01844, EC 2.7.1.14). Catalysed by sedoheptulokinase: shpk (140361028).
- 2-Deoxy-D-ribose 1-phosphate <=> 2-Deoxy-D-ribose 5-phosphate (R02749, EC 5.4.2.7). Catalysed by phosphoglucomutase / phosphopentomutase: pgm2.
- 2-Deoxy-D-ribose 5-phosphate <=> D-Glyceraldehyde 3-phosphate. 2-Deoxy-D-ribose 5-phosphate <=> D-Glyceraldehyde 3-phosphate + Acetaldehyde (R01066, EC 4.1.2.4). Catalysed by deoxyribose-phosphate aldolase: 140348260, dera (140367055).
- Deoxyribose <=> 2-Deoxy-D-ribose 5-phosphate. 2-Deoxy-D-ribose 5-phosphate + ADP <=> Deoxyribose + ATP (R02750, EC 2.7.1.15). Catalysed by ribokinase: rbks.

## Modules complete in this genome
- Pentose phosphate pathway (Pentose phosphate cycle) (M00004)
- Pentose phosphate pathway, oxidative phase, glucose-6P => ribulose-5P (M00006)
- Pentose phosphate pathway, non-oxidative phase, fructose-6P => ribose-5P (M00007)
